Protein homeostasis > ubiquitin-proteasome system > 26S proteasome > 20S core particle > alpha-type components > component alpha type-7
Anthoceros agrestis, MapMan bin assignment (PLAZA 5.0)

Identifier: 19.2.5.1.1.7
Parent bin: Protein homeostasis > ubiquitin-proteasome system > 26S proteasome > 20S core particle > alpha-type components

Genes assigned to this bin (1):
- AagrBONN_evm.TU.Sc2ySwM_228.1950
